Amanita_muscaria_koide_bx008_gca_000827485.Amanita_muscaria_Koide_BX008_v1.0 (zoey-rw/soil_microbe_GEMs): Reactions with no subsystem (part 1 of 2)
Organism: Amanita muscaria Koide BX008
381 reactions and 152 genes.

- 2-methylpropanal + H+ + NADPH(4-) => isobutanol + NADP(3-) in the cytosol. alcohol dehydrogenase (isobutanol) (1.1.1.1), encoded by KIL68241.
- 2-hexaprenyl-6-methoxyphenol + dioxygen => 2-Hexaprenyl-6-methoxy-1,4-benzoquinone + H2O in the mitochondrion. (1.14.13.-), no gene assigned.
- benzoate(1-) + H+ + NADPH(4-) + dioxygen => 4-hydroxybenzoate + H2O + NADP(3-) in the cytosol. (1.14.13.12), encoded by KIL64126.
- (2E)-glutarate-methylester-[acp] + NADPH(4-) + H+ => glutarate-methylester-[acp] + NADP(3-) in the cytosol. acyl-[acyl-carrier protein]:NADP+ oxidoreductase (1.3.1.10), no gene assigned.
- glutarate-methylester-[acp] + malonyl-[acp] => 3-ketopimelate-methylester-[acp] + holo-[acp] + CO2 in the cytosol. beta-ketoacyl-[acyl-carrier-protein] synthase I (2.3.1.41) (EC 2.3.1.85, 2.3.1.86, 2.3.1.179, 2.3.1.-), encoded by KIL66763.
- (2E)-pimelate-methylester-[acp] + NADPH(4-) + H+ => pimelate-methylester-[acp] + NADP(3-) in the cytosol. acyl-[acyl-carrier protein]:NADP+ oxidoreductase (1.3.1.10), no gene assigned.
- NADPH(4-) + (2E)-decenoyl-[acp] => H+ + NADP(3-) + decanoyl-[acp] in the cytosol. enoyl-[acyl-carrier-protein] reductase (NADPH) (1.3.1.10|1.3.1.39|1.3.1.104), no gene assigned.
- NADPH(4-) + (2E)-dodecenoyl-[acp] => H+ + NADP(3-) + dodecanoyl-[acp] in the cytosol. enoyl-[acyl-carrier-protein] reductase (NADPH) (1.3.1.10|1.3.1.39|1.3.1.104), no gene assigned.
- NADPH(4-) + (2E)-hexadecenoyl-[acp] => H+ + NADP(3-) + palmitoyl-[acp] in the cytosol. enoyl-[acyl-carrier-protein] reductase (NADPH) (1.3.1.10|1.3.1.39|1.3.1.104), no gene assigned.
- palmitoyl-[acp] + malonyl-[acp] => 3-oxo-stearoyl-[acp] + holo-[acp] + CO2 + H+ in the cytosol. beta-ketoacyl synthetase (2.3.1.41) (EC 2.3.1.85, 2.3.1.86, 2.3.1.179, 2.3.1.-), encoded by KIL66763.
- NADPH(4-) + (2E)-octadecenoyl-[acp] => H+ + NADP(3-) + stearoyl-[acp] in the cytosol. enoyl-[acyl-carrier-protein] reductase (NADPH) (1.3.1.10|1.3.1.39|1.3.1.104), no gene assigned.
- NADPH(4-) + (2E)-tetradecenoyl-[acp] => H+ + NADP(3-) + tetradecanoyl-[acp] in the cytosol. enoyl-[acyl-carrier-protein] reductase (NADPH) (1.3.1.10|1.3.1.39|1.3.1.104), no gene assigned.
- NADPH(4-) + (2E)-hexenoyl-[acp] => H+ + hexanoyl-[acp] + NADP(3-) in the cytosol. enoyl-[acyl-carrier-protein] reductase (NADPH) (1.3.1.10|1.3.1.39|1.3.1.104), no gene assigned.
- hexanoyl-[acp] + malonyl-[acp] + H+ => 3-oxo-octanoyl-[acp] + holo-[acp] + CO2 in the cytosol. beta-ketoacyl synthetase (2.3.1.41) (EC 2.3.1.85, 2.3.1.86, 2.3.1.179, 2.3.1.-), encoded by KIL66763.
- NADPH(4-) + (2E)-octenoyl-[acp] => H+ + NADP(3-) + octanoyl-[acp] in the cytosol. enoyl-[acyl-carrier-protein] reductase (NADPH) (1.3.1.10|1.3.1.39|1.3.1.104), no gene assigned.
- octanoyl-[acp] + malonyl-[acp] + H+ => 3-oxo-decanoyl-[acp] + holo-[acp] + CO2 in the cytosol. beta-ketoacyl synthetase (2.3.1.41) (EC 2.3.1.85, 2.3.1.86, 2.3.1.179, 2.3.1.-), encoded by KIL66763.
- (2E)-butenoyl-[acp] + NADPH(4-) => butyryl-[acp] + H+ + NADP(3-) in the cytosol. enoyl-[acyl-carrier-protein] reductase (NADPH) (1.3.1.10|1.3.1.39|1.3.1.104), no gene assigned.
- (S)-dihydroorotate + dioxygen => hydrogen peroxide + orotate in the cytosol. dihydroorotate dehydrogenase, molecular oxygen can replace fumarate (1.3.98.1), encoded by KIL69459.
- malonyl-CoA(5-) + stearoyl-CoA(4-) + H+ => 3-oxo-icosanoyl-CoA(4-) + CO2 + coenzyme A(4-) in the endoplasmic reticulum. acyl-[acyl-carrier-protein]:malonyl-[acyl-carrier-protein] C-acyltransferase (decarboxylating) (2.3.1.41) (EC 2.3.1.85, 2.3.1.86, 2.3.1.179, 2.3.1.-), encoded by KIL66763.
- malonate-methylester-[acp] + malonyl-[acp] => holo-[acp] + 3-ketoglutarate-methylester-[acp] in the cytosol. beta-ketoacyl-[acyl-carrier-protein] synthase I (2.3.1.41) (EC 2.3.1.85, 2.3.1.86, 2.3.1.179, 2.3.1.-), encoded by KIL66763.
- dolichyl D-mannosyl phosphate + H+ => dolichyl phosphate + (1->4)-beta-D-mannan in the cytosol. mannosyl transferase (2.4.1.-), no gene assigned.
- 6.1736 (1->4)-beta-D-mannan => mannan 1 g in the cytosol. artificial, no gene assigned.
- 0.253 (1->3)-beta-D-glucan 1 g [cytosol] + 0.048 ash 1 g [cytosol] + 60 ATP(4-) [cytosol] + 0.01 chitin 1 g [cytosol] + 0.005 DNA 1 g [cytosol] + 0.1 glycogen 1 g [cytosol] + 60 H2O [cytosol] + 0.07 mannan 1 g [cytosol] + 0.04 phospholipid 1 g [cytosol] + 0.4 protein [cytosol] + 0.058 RNA 1 g [cytosol] + 0.001 sterol [endoplasmic reticulum] + 0.015 Trehalose 1 g [cytosol] + 0.0001 ferricytochrome c [cytosol] + 0.0001 ferrocytochrome c [cytosol] + 0.0001 retinoate [cytosol] + 0.0001 thiamine(+) triphosphate(4-) [cytosol] + 0.0001 riboflavin(1-) [cytosol] + 0.0001 biotinate [cytosol] + 0.0001 ubiquinone-6 [mitochondrion] + 0.0001 coenzyme A(4-) [cytosol] + 0.0001 (6S)-5,6,7,8-tetrahydrofolate [cytosol] => 60 ADP(3-) [cytosol] + biomass 1 gDCW [cytosol] + 60 H+ [cytosol] + 60 phosphate [cytosol]. BIOMASS - artificial, no gene assigned.
- H2O + UDP-D-glucose(2-) => Glycogen C6H10O5 + H+ + UDP(3-) in the cytosol. (2.4.1.11), encoded by KIL60025.
- Glycogen C6H10O5 + phosphate => alpha-D-glucose 1-phosphate(2-) in the cytosol. (2.4.1.1), encoded by KIL64364.
- Glycogen C6H10O5 + H2O => alpha-D-glucose in the cytosol. (3.2.1.3), encoded by KIL65903.
- dATP(4-) + alpha-D-glucose => dADP(3-) + alpha-D-glucose 6-phosphate(2-) + H+ in the cytosol. dATP:D-glucose 6-phosphotransferase (2.7.1.1), encoded by KIL66119.
- salicin + H2O <=> salicyl alcohol + alpha-D-glucose in the cytosol. glycosidase (3.2.1.-), no gene assigned.
- 5.5507 Glycogen C6H10O5 => glycogen 1 g in the cytosol. artificial, no gene assigned.
- H+ + phosphonatoenolpyruvate + UDP(3-) => pyruvate + UTP(4-) in the cytosol. (2.7.1.40), encoded by KIL70948.
- 2-oxoglutarate + (R)-lactate <=> (R)-2-hydroxyglutarate + pyruvate in the cytosol. (R)-2-hydroxyglutarate:pyruvate oxidoreductase [(R)-lactate-forming] (1.1.99.40), encoded by KIL70058.
- (R)-2-hydroxyglutarate + NAD(1-) <=> 2-oxoglutarate + H+ + NADH(2-) in the cytosol. (R)-2-hydroxyglutarate:NAD+ 2-oxidireductase (1.1.1.399), encoded by KIL70900.
- 2-oxoglutarate + (S)-malate <=> (R)-2-hydroxyglutarate + oxaloacetate(2-) in the cytosol. For malate/oxaloacetate (1.1.99.40), encoded by KIL70058.
- 4-methyl-2-oxopentanoate + L-glutamate <=> 2-oxoglutarate + L-leucine zwitterion in the cytosol. L-Leucine:2-oxoglutarate aminotransferase (2.6.1.6|2.6.1.42|2.6.1.67), encoded by KIL61211.
- dihydrofolate(2-) + NAD(1-) <=> folate(2-) + H+ + NADH(2-) in the cytosol. dihydrofolate:NAD+ oxidoreductase (1.5.1.3), encoded by KIL68188.
- folate(2-) + H+ + NADPH(4-) => dihydrofolate(2-) + NADP(3-) in the cytosol. dihydrofolate:NADP+ oxidoreductase (1.5.1.3), encoded by KIL68188.
- folate(2-) + 2 H+ + 2 NADPH(4-) => 2 NADP(3-) + (6S)-5,6,7,8-tetrahydrofolate in the cytosol. 5.6.7.8-tetrahydrofolate:NADP+ oxidoreductase (1.5.1.3), encoded by KIL68188.
- 3-methylthiopropanal + H+ + NADH(2-) => methionol + NAD(1-) in the cytosol. alcohol dehydrogenase (1.1.1.1), encoded by KIL68241.
- H2O + L-histidinol(1+) + 2 NAD(1-) => 3 H+ + L-histidine zwitterion + 2 NADH(2-) in the cytosol. L-histidinol:NAD+ oxidoreductase (1.1.1.23), encoded by KIL68052.
- L-iditol + NAD(1-) <=> H+ + NADH(2-) + L-sorbopyranose in the cytosol. L-iditol:NAD+ 2-oxidoreductase (1.1.1.14), encoded by KIL69263.
- veratric acid + NADH(2-) + H+ => veratraldehyde + NAD(1-) + H2O in the cytosol. (1.2.1.-) 0 1 1 1 1, no gene assigned.
- veratraldehyde + NADPH(4-) + H+ => veratryl alcohol + NADP(3-) in the cytosol. alcohol dehydrogenase (1.1.1.-)_0_1_1_1_1, no gene assigned.
- L-glutamic 5-semialdehyde zwitterion + H2O + NAD(1-) => L-glutamate + 2 H+ + NADH(2-) in the cytosol. L-glutamate gamma-semialdehyde:NAD+ oxidoreductase (1.2.1.88), encoded by KIL70485.
- acetyl-CoA(4-) + L-glutamate => N-acetyl-L-glutamate(2-) + coenzyme A(4-) + H+ in the cytosol. acetyl-CoA:L-glutamate N-acetyltransferase (2.3.1.1), encoded by KIL71783.
- acetyl-CoA(4-) + L-carnitine <=> O-acetyl-L-carnitine + coenzyme A(4-) in the cytosol. Acetyl-CoA:carnitine O-acetyltransferase (2.3.1.7), encoded by KIL68457.
- ATP(4-) + coenzyme A(4-) + hexanoate => AMP(2-) + hexanoyl-CoA(4-) + diphosphate(3-) in the cytosol. medium-chain acyl-CoA ligase (6.2.1.1|6.2.1.2), encoded by KIL66560.
- AMP(2-) + H2O => adenosine + phosphate in the cytosol. 5'-nucleotidase (EC 3.1.3.5, 3.1.3.99), encoded by KIL71587.
- adenosine + phosphate <=> adenine + alpha-D-ribose 1-phosphate(2-) in the cytosol. purine-nucleoside phosphorylase (2.4.2.1), encoded by KIL66149.
- H2O + hexanoyl-CoA(4-) => coenzyme A(4-) + H+ + hexanoate in the cytosol. acyl-CoA hydrolase (3.1.2.2|3.1.2.20), encoded by KIL71016.
- ATP(4-) + coenzyme A(4-) + (9Z)-oleate => AMP(2-) + (9Z)-oleoyl-CoA + diphosphate(3-) + H+ in the cytosol. long-chain-fatty-acid:CoA ligase (AMP-forming) (6.2.1.3), encoded by KIL58279.
- 0.5665 (9Z)-palmitoleoyl-CoA + 0.2503 (9Z)-oleoyl-CoA + 0.1533 palmitoyl-CoA(4-) + 0.0184 stearoyl-CoA(4-) + 0.0115 myristoyl-CoA(4-) => acyl-CoA in the cytosol. artificial, no gene assigned.
- 2-monolysocardiolipin + acyl-CoA => cardiolipin(2-) + coenzyme A(4-) in the cytosol. (2.3.1.-), no gene assigned.
- cardiolipin(2-) + H2O + 2 H+ => fatty acid + 2-monolysocardiolipin in the cytosol. (3.1.1.-), no gene assigned.
- fatty acid => 0.1533 palmitate + 0.5665 (9Z)-hexadecenoate + 0.0184 stearate + 0.2503 (9Z)-oleate + 0.0115 tetradecanoate in the cytosol. artificial, no gene assigned.
- ATP(4-) + coenzyme A(4-) + (9Z)-hexadecenoate => AMP(2-) + (9Z)-palmitoleoyl-CoA + diphosphate(3-) in the cytosol. long-chain-fatty-acid---CoA ligase (6.2.1.3), encoded by KIL58279.
- ATP(4-) + coenzyme A(4-) + palmitate => AMP(2-) + palmitoyl-CoA(4-) + diphosphate(3-) in the cytosol. long-chain-fatty-acid---CoA ligase (6.2.1.3), encoded by KIL58279.
- ATP(4-) + coenzyme A(4-) + H+ + stearate => AMP(2-) + diphosphate(3-) + stearoyl-CoA(4-) in the cytosol. long-chain-fatty-acid---CoA ligase (6.2.1.3), encoded by KIL58279.
- acetate + myristoyl-CoA(4-) <=> acetyl-CoA(4-) + tetradecanoate in the cytosol. acetyl-CoA transferase (2.8.3.-), no gene assigned.
- acetyl-CoA(4-) + L-lysinium => N(6)-acetyl-L-lysine + coenzyme A(4-) + H+ in the cytosol. (2.3.1.-), no gene assigned.
- N(6)-acetyl-L-lysine + H2O <=> acetate + L-lysinium in the cytosol. lysyl oxidase (3.5.1.98), encoded by KIL66264.
- ATP(4-) + butyrate + coenzyme A(4-) => AMP(2-) + butyryl-CoA(4-) + diphosphate(3-) in the cytosol. medium-chain acyl-CoA ligase (6.2.1.1|6.2.1.2), encoded by KIL66560.
- ATP(4-) + coenzyme A(4-) + decanoate => AMP(2-) + decanoyl-CoA + diphosphate(3-) in the cytosol. long-chain-fatty-acid:CoA ligase (AMP-forming) (6.2.1.3), encoded by KIL58279.
- H2O + decanoyl-CoA => coenzyme A(4-) + H+ + decanoate in the cytosol. acyl-CoA hydrolase (3.1.2.2|3.1.2.20), encoded by KIL71016.
- ATP(4-) + coenzyme A(4-) + undecanoate => AMP(2-) + diphosphate(3-) + undecanoyl-CoA + 2 H+ in the cytosol. long-chain-fatty-acid:CoA ligase (AMP-forming) (6.2.1.3), encoded by KIL58279.
- undecanoyl-CoA + H2O + H+ => undecanoate + coenzyme A(4-) in the cytosol. acyl-CoA hydrolase (3.1.2.2|3.1.2.20), encoded by KIL71016.
- ATP(4-) + coenzyme A(4-) + dodecanoate => AMP(2-) + dodecanoyl-CoA + diphosphate(3-) in the cytosol. long-chain-fatty-acid:CoA ligase (AMP-forming) (6.2.1.3), encoded by KIL58279.
- ATP(4-) + coenzyme A(4-) + tetradecanoate => AMP(2-) + diphosphate(3-) + myristoyl-CoA(4-) in the cytosol. long-chain-fatty-acid:CoA ligase (AMP-forming) (6.2.1.3), encoded by KIL58279.
- ATP(4-) + coenzyme A(4-) + lignocerate => AMP(2-) + diphosphate(3-) + tetracosanoyl-CoA in the cytosol. long-chain-fatty-acid---CoA ligase (6.2.1.3), encoded by KIL58279.
- ATP(4-) + coenzyme A(4-) + cerotate => AMP(2-) + hexacosanoyl-CoA + diphosphate(3-) in the cytosol. long-chain-fatty-acid---CoA ligase (6.2.1.3), encoded by KIL58279.
- ATP(4-) + coenzyme A(4-) + heptanoate => AMP(2-) + heptanoyl-CoA + diphosphate(3-) in the cytosol. long-chain-fatty-acid---CoA ligase (6.2.1.3), encoded by KIL58279.
- heptanoyl-CoA + H2O => heptanoate + coenzyme A(4-) + H+ in the cytosol. acyl-CoA hydrolase (3.1.2.2|3.1.2.20), encoded by KIL71016.
- ATP(4-) + coenzyme A(4-) + octanoate => AMP(2-) + octanoyl-CoA(4-) + diphosphate(3-) in the cytosol. long-chain-fatty-acid---CoA ligase (6.2.1.3), encoded by KIL58279.
- ATP(4-) + coenzyme A(4-) + nonanoate => AMP(2-) + nonanoyl-CoA + diphosphate(3-) in the cytosol. long-chain-fatty-acid---CoA ligase (6.2.1.3), encoded by KIL58279.
- nonanoyl-CoA + H2O => nonanoate + coenzyme A(4-) + H+ in the cytosol. acyl-CoA hydrolase (3.1.2.2|3.1.2.20), encoded by KIL71016.
- adipate(2-) + ATP(4-) + coenzyme A(4-) => adipoyl-CoA(5-) + AMP(2-) + diphosphate(3-) in the cytosol. adipate-CoA ligase (6.2.1.-), no gene assigned.
- adipate(2-) + succinyl-CoA <=> adipoyl-CoA(5-) + succinate(2-) in the cytosol. Succinate--adipate CoA-transferase, encoded by KIL70960 or KIL67906.
- acetoacetate + ATP(4-) + coenzyme A(4-) => acetoacetyl-CoA(4-) + AMP(2-) + diphosphate(3-) in the cytosol. Acetoacetate:CoA ligase (AMP-forming) (6.2.1.16), encoded by KIL70048 or KIL62554.
- (9Z,12Z)-linoleate + ATP(4-) + coenzyme A(4-) => AMP(2-) + (9Z,12Z)-linoleoyl-CoA + diphosphate(3-) in the cytosol. long-chain-fatty-acid:CoA ligase (AMP-forming) (6.2.1.3), encoded by KIL58279.
- (10E)-heptadecenoate + ATP(4-) + coenzyme A(4-) => (10E)-heptadecenoyl-CoA + AMP(2-) + diphosphate(3-) in the cytosol. long-chain-fatty-acid:CoA ligase (AMP-forming) (6.2.1.3)_1_0_0_0_0, encoded by KIL58279.
- acyl-CoA + 9xi-episterol + 2 H+ => coenzyme A(4-) + episterol ester in the cytosol. sterol O-acyltransferase (2.3.1.26), encoded by KIL69285.
- acyl-CoA + ergosterol + 2 H+ => coenzyme A(4-) + ergosterol ester in the cytosol. sterol O-acyltransferase (2.3.1.26), encoded by KIL69285.
- acyl-CoA + fecosterol + 2 H+ => coenzyme A(4-) + fecosterol ester in the cytosol. sterol O-acyltransferase (2.3.1.26), encoded by KIL69285.
- acyl-CoA + lanosterol + 2 H+ => coenzyme A(4-) + lanosterol ester in the cytosol. sterol O-acyltransferase (2.3.1.26), encoded by KIL69285.
- acyl-CoA + zymosterol + 2 H+ => coenzyme A(4-) + zymosterol ester in the cytosol. sterol O-acyltransferase (2.3.1.26), encoded by KIL69285.
- L-glutamate + pyruvate => 2-oxoglutarate + L-alanine zwitterion in the cytosol. L-Alanine:2-oxoglutarate aminotransferase (2.6.1.2), encoded by KIL68399.
- (S)-3-methyl-2-oxopentanoate + L-glutamate => 2-oxoglutarate + L-isoleucine zwitterion in the cytosol. L-Isoleucine:2-oxoglutarate aminotransferase (2.6.1.42), encoded by KIL61211.
- 3-methyl-2-oxobutanoate + L-glutamate => 2-oxoglutarate + L-valine zwitterion in the cytosol. L-Valine:2-oxoglutarate aminotransferase (2.6.1.6|2.6.1.42), encoded by KIL61211.
- butanal + H+ + NADH(2-) <=> butan-1-ol + NAD(1-) in the cytosol. alcohol dehydrogenase (1.1.1.-)_0_0_0_1_1, no gene assigned.
- 4-ammoniobutanal + H2O + NAD(1-) => 4-aminobutanoate + 3 H+ + NADH(2-) in the cytosol. 4-Aminobutyraldehyde:NAD+ oxidoreductase(1.2.1.3|1.2.1.19|1.2.1.-), encoded by KIL68350 or KIL70143.
- 4-(1-hydroxyethyl)phenol + NAD(1-) => 4'-hydroxyacetophenone + H+ + NADH(2-) in the cytosol. alcohol dehydrogenase (1.1.1.-)_0_0_1_1_1, no gene assigned.
- beta-D-fructofuranose 6-phosphate(2-) + UTP(4-) => beta-D-fructofuranose 1,6-bisphosphate(4-) + H+ + UDP(3-) in the cytosol. ATP:D-fructose-6-phosphate 1-phosphotransferase (2.7.1.11), encoded by KIL67557.
- sedoheptulose 7-phosphate(2-) + UTP(4-) => H+ + sedoheptulose 1,7-bisphosphate(4-) + UDP(3-) in the cytosol. (2.7.1.11), encoded by KIL67557.
- UMP(2-) + UTP(4-) => 2 UDP(3-) in the cytosol. (2.7.4.3), encoded by KIL68513.
- 0.716 ATP(4-) + 0.697 CTP(4-) + 0.718 GTP(4-) + H2O + 3.064 H+ + 0.934 UTP(4-) => 3.064 diphosphate(3-) + RNA 1 g in the cytosol. artificial, no gene assigned.
- H2O + UDP-D-glucose(2-) => (1,4-alpha-D-glucosyl)n + H+ + UDP(3-) in the cytosol. Glycogen synthase (2.4.1.11), encoded by KIL60025.
- (1,4-alpha-D-glucosyl)n => Glycogen C6H10O5 in the cytosol. (2.4.1.18), encoded by KIL70248.
- L-glutamine zwitterion + 5-[(5-phospho-1-deoxy-D-ribulos-1-ylimino)methylamino]-1-(5-phospho-beta-D-ribosyl)imidazole-4-carboxamide(4-) => 5-amino-1-(5-phospho-D-ribosyl)imidazole-4-carboxamide(2-) + D-erythro-1-(imidazol-4-yl)glycerol 3-phosphate(2-) + L-glutamate + H+ in the cytosol. (2.4.2.-|4.1.3.-), no gene assigned.
- 5'-deoxyadenosine + ATP(4-) + H2O + H+ => ADP(3-) + adenine + D-5-deoxyribose 1-phosphate in the cytosol. purine-nucleoside phosphorylase (2.4.2.1), encoded by KIL66149.
- D-5-deoxyribose 1-phosphate <=> D-5-deoxyribulose 1-phosphate in the cytosol. NoEC, no gene assigned.
- D-5-deoxyribulose 1-phosphate <=> glycerone phosphate + acetaldehyde + 2 H+ in the cytosol. NoEC, no gene assigned.
- 2-trans,6-trans-farnesyl diphosphate(3-) + H2O + ferroheme b + 2 H+ => heme O + diphosphate(3-) in the mitochondrion. (2.5.1.-), no gene assigned.
- 2 geranylgeranyl diphosphate(3-) => 15-cis-phytoene + 2 diphosphate(3-) in the cytosol. geranylgeranyl-diphosphate:geranylgeranyl-diphosphate geranylgeranyltransferase (15-cis-phytoene forming) (2.5.1.32), no gene assigned.
- 2-oxoadipate(2-) + 3-hydroxy-L-kynurenine <=> 4-(2-amino-3-hydroxyphenyl)-2,4-dioxobutanoate + L-2-aminoadipate(1-) in the cytosol. 3-Hydroxy-L-kynurenine:2-oxoglutarate aminotransferase (2.6.1.7) (?), encoded by KIL68105.
- L-2-aminoadipate(1-) + ATP(4-) + H+ + NADPH(4-) => L-2-aminoadipate 6-semialdehyde + AMP(2-) + NADP(3-) + diphosphate(3-) in the cytosol. (S)-2-amino-6-oxohexanoate:NADP+ oxidoreductase (ATP-forming) (1.2.1.95), encoded by KIL63519.
- 4-amino-4-deoxychorismate(1-) + H2O => chorismate(2-) + ammonium in the cytosol. chorismate:L-glutamine aminotransferase (second step) (2.6.1.85), encoded by KIL71667.
- CTP(4-) + sedoheptulose 7-phosphate(2-) => CDP(3-) + H+ + sedoheptulose 1,7-bisphosphate(4-) in the cytosol. ATP:Sedoheptulose 7-phosphate 1-phosphotransferase (2.7.1.11), encoded by KIL67557.
- dATP(4-) + 2 H2O => dAMP(2-) + 2 H+ + 2 diphosphate(3-) in the cytosol. (3.6.1.5), encoded by KIL61293.
- dAMP(2-) + dATP(4-) => 2 dADP(3-) in the cytosol. adenylate kinase (2.7.4.3), encoded by KIL68513.
- CDP-diacylglycerol(2-) + phosphatidylglycerol(1-) => cardiolipin(2-) + CMP(2-) + H+ in the mitochondrion. (2.7.8.-), no gene assigned.
- cardiolipin(2-) + H2O + 2 H+ => fatty acid + 2-monolysocardiolipin in the mitochondrion. (3.1.1.-), no gene assigned.
- 2-monolysocardiolipin + acyl-CoA => cardiolipin(2-) + coenzyme A(4-) in the mitochondrion. (2.3.1.-), no gene assigned.
- cardiolipin(2-) + 2 H+ => 1.3746 cardiolipin 1 g (monounsaturated) in the mitochondrion. artificial, no gene assigned.
- coenzyme A(4-) + H2O => 2 H+ + D-pantetheine 4'-phosphate(2-) + adenosine 3',5'-bismonophosphate(4-) in the mitochondrion. CoA nucleotidohydrolase (3.6.1.-), no gene assigned.
- 3-hydroxypropionate + ATP(4-) + coenzyme A(4-) => 3-hydroxypropanoyl-CoA(4-) + ADP(3-) + phosphate in the mitochondrion. 3-hydroxypropionyl-CoA synthetase (6.2.1.-), no gene assigned.
- ADP(3-) + 3 H+ + phosphate => ATP(4-) + H2O + 2 H+ in the mitochondrion. (7.2.2.19|7.1.2.2|7.1.2.1) (EC 3.6.3.14), encoded by KIL69539.
- ATP(4-) + coenzyme A(4-) + (3Z)-octenoate => AMP(2-) + (3Z)-octenoyl-CoA + diphosphate(3-) in the mitochondrion. long-chain-fatty-acid:CoA ligase (AMP-forming) (6.2.1.3), encoded by KIL58279.
- AMP(2-) + UTP(4-) => ADP(3-) + UDP(3-) in the mitochondrion. Uridine triphosphate:AMP phosphotransferase  (2.7.4.10), encoded by KIL69798.
- ATP(4-) + GDP(3-) <=> ADP(3-) + GTP(4-) in the mitochondrion. ATP:GDP phosphotransferase (2.7.4.6), encoded by KIL69528.
- ATP(4-) + CDP(3-) <=> ADP(3-) + CTP(4-) in the mitochondrion. ATP:CDP phosphotransferase (2.7.4.6), encoded by KIL69528.
- ATP(4-) + dTDP(3-) <=> ADP(3-) + dTTP(4-) in the mitochondrion. ATP:dTDP phosphotransferase (2.7.4.6), encoded by KIL69528.
- ATP(4-) + dGDP(3-) <=> ADP(3-) + dGTP(4-) in the mitochondrion. ATP:dGDP phosphotransferase (2.7.4.6), encoded by KIL69528.
- ATP(4-) + IDP(3-) <=> ADP(3-) + ITP(4-) in the mitochondrion. ATP:IDP phosphotransferase (2.7.4.6), encoded by KIL69528.
- ADP(3-) + H2O => AMP(2-) + H+ + phosphate in the mitochondrion. ADP phosphohydrolase (3.6.1.5), encoded by KIL61293.
- H2O + ITP(4-) => H+ + IDP(3-) + phosphate in the mitochondrion. ITP phosphohydrolase (3.6.1.5), encoded by KIL61293.
- dTTP(4-) + H2O => dTDP(3-) + H+ + phosphate in the mitochondrion. dTTP nucleotidohydrolase (3.6.1.5), encoded by KIL61293.
- CTP(4-) + H2O => CDP(3-) + H+ + phosphate in the mitochondrion. CDP phosphohydrolase (3.6.1.5), encoded by KIL61293.
- CDP(3-) + H2O => CMP(2-) + H+ + phosphate in the mitochondrion. CDP phosphohydrolase (3.6.1.5), encoded by KIL61293.
- GTP(4-) + H2O => GDP(3-) + H+ + phosphate in the mitochondrion. (3.6.1.5|3.6.5.1|3.6.5.2|3.6.5.3|3.6.5.4|3.6.5.5|3.6.5.6), encoded by KIL56026 or KIL68553.
- GTP(4-) + 2 H2O => GMP(2-) + 2 H+ + 2 phosphate in the mitochondrion. Apyrase(3.6.1.5), encoded by KIL61293.
- ATP(4-) + GMP(2-) => ADP(3-) + GDP(3-) in the mitochondrion. ATP:GMP phosphotransferase (2.7.4.8), encoded by KIL69490.
- H2O + UDP(3-) => H+ + phosphate + UMP(2-) in the mitochondrion. UDP phosphohydrolase (3.6.1.5|3.6.1.6), encoded by KIL61293.
- L-2-aminoadipate(1-) + ATP(4-) + H+ + NADPH(4-) => L-2-aminoadipate 6-semialdehyde + AMP(2-) + NADP(3-) + diphosphate(3-) in the mitochondrion. (S)-2-amino-6-oxohexanoate:NADP+ oxidoreductase (ATP-forming) (1.2.1.95), encoded by KIL63519.
- L-2-aminoadipate 6-semialdehyde + H2O + NADP(3-) => L-2-aminoadipate(1-) + 2 H+ + NADPH(4-) in the mitochondrion. L-2-aminoadipate-6-semialdehyde:NADP+ 6-oxidoreductase (1.2.1.31), encoded by KIL68350.
- (S)-2-acetyl-2-hydroxybutanoate + H+ + NADPH(4-) => (2R,3R)-2,3-dihydroxy-3-methylpentanoate + NADP(3-) in the mitochondrion. (1.1.1.86), encoded by KIL59574.
- 3-hexaprenyl-4-aminobenzoate + H+ + NADPH(4-) + dioxygen => 3-hexaprenyl-4,5-dihydroxybenzoate + H2O + NADP(3-) in the mitochondrion. (1.14.13.-), no gene assigned.
- NADPH(4-) + (2E)-decenoyl-[acp] => H+ + NADP(3-) + decanoyl-[acp] in the mitochondrion. enoyl-[acyl-carrier-protein] reductase (NADPH) (1.3.1.10|1.3.1.39|1.3.1.104), no gene assigned.
- NADPH(4-) + (2E)-dodecenoyl-[acp] => H+ + NADP(3-) + dodecanoyl-[acp] in the mitochondrion. enoyl-[acyl-carrier-protein] reductase (NADPH) (1.3.1.10|1.3.1.39|1.3.1.104), no gene assigned.
- NADPH(4-) + (2E)-hexadecenoyl-[acp] => H+ + NADP(3-) + palmitoyl-[acp] in the mitochondrion. enoyl-[acyl-carrier-protein] reductase (NADPH) (1.3.1.10|1.3.1.39|1.3.1.104), no gene assigned.
- palmitoyl-[acp] + malonyl-[acp] => 3-oxo-stearoyl-[acp] + holo-[acp] + CO2 + H+ in the mitochondrion. beta-ketoacyl synthetase (2.3.1.41) (EC 2.3.1.85, 2.3.1.86, 2.3.1.179, 2.3.1.-), encoded by KIL66763.
- NADPH(4-) + (2E)-octadecenoyl-[acp] => H+ + NADP(3-) + stearoyl-[acp] in the mitochondrion. enoyl-[acyl-carrier-protein] reductase (NADPH) (1.3.1.10|1.3.1.39|1.3.1.104), no gene assigned.
- NADPH(4-) + (2E)-tetradecenoyl-[acp] => H+ + NADP(3-) + tetradecanoyl-[acp] in the mitochondrion. enoyl-[acyl-carrier-protein] reductase (NADPH) (1.3.1.10|1.3.1.39|1.3.1.104), no gene assigned.
- NADPH(4-) + (2E)-hexenoyl-[acp] => H+ + hexanoyl-[acp] + NADP(3-) in the mitochondrion. enoyl-[acyl-carrier-protein] reductase (NADPH) (1.3.1.10|1.3.1.39|1.3.1.104), no gene assigned.
- hexanoyl-[acp] + malonyl-[acp] + H+ => 3-oxo-octanoyl-[acp] + holo-[acp] + CO2 in the mitochondrion. beta-ketoacyl synthetase (2.3.1.41) (EC 2.3.1.85, 2.3.1.86, 2.3.1.179, 2.3.1.-), encoded by KIL66763.
- NADPH(4-) + (2E)-octenoyl-[acp] => H+ + NADP(3-) + octanoyl-[acp] in the mitochondrion. enoyl-[acyl-carrier-protein] reductase (NADPH) (1.3.1.10|1.3.1.39|1.3.1.104), no gene assigned.
- octanoyl-[acp] + malonyl-[acp] + H+ => 3-oxo-decanoyl-[acp] + holo-[acp] + CO2 in the mitochondrion. beta-ketoacyl synthetase (2.3.1.41) (EC 2.3.1.85, 2.3.1.86, 2.3.1.179, 2.3.1.-), encoded by KIL66763.
- (2E)-butenoyl-[acp] + NADPH(4-) => butyryl-[acp] + H+ + NADP(3-) in the mitochondrion. enoyl-[acyl-carrier-protein] reductase (NADPH) (1.3.1.10|1.3.1.39|1.3.1.104), no gene assigned.
- ferricytochrome c + 2 NADPH(4-) => ferrocytochrome c + H+ + 2 NADP(3-) in the mitochondrion. NADPH:ferricytochrome oxidoreductase (1.6.2.4), encoded by KIL57077.
- 2 ferrocytochrome c + hydrogen peroxide => 2 ferricytochrome c + 2 H2O in the mitochondrion. ferrocytochrome-c:hydrogen-peroxide oxidoreductase (1.11.1.5), encoded by KIL66401.
- 2 ferricytochrome c + 4 H+ + ubiquinol-6 => 2 ferrocytochrome c + 4 H+ + ubiquinone-6 in the mitochondrion. Complex III (7.1.1.8) (EC 1.10.2.2), encoded by KIL70973.
- 4 ferrocytochrome c + 8 H+ + dioxygen => 4 ferricytochrome c + 2 H2O + 4 H+ in the mitochondrion. Complex IV - Ferrocytochrome-c:oxygen oxidoreductase (1.7.2.1|1.9.3.1) (EC 7.1.1.9), no gene assigned.
- 2-oxoglutarate + H+ + L-lysinium + NADPH(4-) => H2O + NADP(3-) + L-saccharopinate in the mitochondrion. N6-(L-1.3-Dicarboxypropyl)-L-lysine:NADP+ oxidoreductase (L-lysine-forming) (1.5.1.8), encoded by KIL60044.
- H2O + NAD(1-) + L-saccharopinate => 2-oxoglutarate + H+ + L-lysinium + NADH(2-) in the mitochondrion. N6-(L-1.3-Dicarboxypropyl)-L-lysine:NAD+ oxidoreductase (L-lysine-forming) (1.5.1.7), encoded by KIL70641.
- (R)-2-hydroxyglutarate + NAD(1-) <=> 2-oxoglutarate + H+ + NADH(2-) in the mitochondrion. (R)-2-hydroxyglutarate:NAD+ 2-oxidireductase (1.1.1.399), encoded by KIL70900.
- L-glutamate + keto-phenylpyruvate <=> 2-oxoglutarate + L-phenylalanine zwitterion in the mitochondrion. L-Phenylalanine:2-oxoglutarate aminotransferase (2.6.1.1|2.6.1.5|2.6.1.9|2.6.1.57), encoded by KIL70095.
- 3-(4-hydroxyphenyl)pyruvate + L-glutamate <=> 2-oxoglutarate + L-tyrosine zwitterion in the mitochondrion. L-tyrosine:2-oxoglutarate aminotransferase (2.6.1.1|2.6.1.5|2.6.1.9|2.6.1.57), encoded by KIL70095.
- 2-hexaprenyl-6-methoxy-3-methyl-1,4-benzoquinone + H+ + NADH(2-) + dioxygen => 2-hexaprenyl-5-hydroxy-6-methoxy-3-methyl-1,4-benzoquinone + H2O + NAD(1-) in the mitochondrion. (1.14.13.-), no gene assigned.
- (R)-dihydrolipoamide + NAD(1-) <=> H+ + (R)-lipoamide + NADH(2-) in the mitochondrion. Dihydrolipoamide:NAD+ oxidoreductase (1.8.1.4), encoded by KIL60370.
- H+ + NADH(2-) + ubiquinone-6 => NAD(1-) + ubiquinol-6 in the mitochondrion. NADH:ubiquinone oxidoreductase (1.6.5.2|1.6.5.9|1.6.5.11 ), encoded by KIL60649 or KIL58256.
- L-2-aminoadipate 6-semialdehyde + NAD(1-) + H2O => L-2-aminoadipate(1-) + NADH(2-) + 2 H+ in the mitochondrion. L-2-aminoadipate-6-semialdehyde:NAD+ 6-oxidoreductase (1.2.1.31), encoded by KIL68350.
- glycine zwitterion + NAD(1-) + (6S)-5,6,7,8-tetrahydrofolate <=> CO2 + (6R)-5,10-methylenetetrahydrofolate(2-) + NADH(2-) + ammonium in the mitochondrion. glycine cleavage system (1.4.4.2|1.8.1.4|2.1.2.10), encoded by KIL60840.
- 5 H+ + NADH(2-) + ubiquinone-6 => 4 H+ + NAD(1-) + ubiquinol-6 in the mitochondrion. Complex I (7.1.1.2), no gene assigned.
- H2O + NAD(1-) + L-saccharopinate => L-2-aminoadipate 6-semialdehyde + L-glutamate + H+ + NADH(2-) in the mitochondrion. N6-(L-1.3-Dicarboxypropyl)-L-lysine:NAD+ oxidoreductase;N6-(L-1.3-Dicarboxypropyl)-L-lysine:NAD+ oxidoreductase (L-glutamate-forming) (1.5.1.9), encoded by KIL60044.
- ATP(4-) + L-glutamate + ammonium => ADP(3-) + L-glutamine zwitterion + H+ + phosphate in the mitochondrion. L-Glutamate:ammonia ligase (ADP-forming) (6.3.1.2), encoded by KIL61674 or KIL68043.
- L-glutamine zwitterion + H2O => L-glutamate + ammonium in the mitochondrion. (1.4.1.13|1.4.7.1|3.5.1.2|3.5.1.38|4.3.3.6|6.3.4.2|6.3.5.2|6.3.5.4|6.3.5.5), encoded by KIL64048.
- 2 ATP(4-) + L-glutamine zwitterion + H2O + hydrogencarbonate => 2 ADP(3-) + carbamoyl phosphate(2-) + L-glutamate + 2 H+ + phosphate in the mitochondrion. HCO3-:L-glutamine amido-ligase (ADP-forming. carbamate-phosphorylating) (6.3.5.5), encoded by KIL58600.
- carbamoyl phosphate(2-) + L-ornithinium(1+) => L-citrulline zwitterion + H+ + phosphate in the mitochondrion. Carbamoyl-phosphate:L-ornithine carbamoyltransferase (2.1.3.3), encoded by KIL60023.
- L-aspartate + ATP(4-) + L-citrulline zwitterion => AMP(2-) + (N(omega)-L-arginino)succinate(1-) + H+ + diphosphate(3-) in the mitochondrion. L-Citrulline:L-aspartate ligase (AMP-forming) (6.3.4.5), encoded by KIL65578.
- (N(omega)-L-arginino)succinate(1-) <=> L-argininium + fumarate(2-) in the mitochondrion. 2-(Nomega-L-arginino)succinate arginine-lyase (fumarate-forming) (4.3.2.1), encoded by KIL69650.
- L-argininium + H2O => L-ornithinium(1+) + Urea in the mitochondrion. L-Arginine amidinohydrolase (3.5.3.1), encoded by KIL69858.
- Urea + H2O + 2 H+ => CO2 + 2 ammonium in the mitochondrion. Urea amidohydrolase (3.5.1.5), encoded by KIL59889.
- (10E)-heptadecenoate + ATP(4-) + coenzyme A(4-) => (10E)-heptadecenoyl-CoA + AMP(2-) + diphosphate(3-) in the mitochondrion. long-chain-fatty-acid:CoA ligase (AMP-forming) (6.2.1.3)_1_0_0_0_0, encoded by KIL58279.
- (10E)-heptadecenoyl-CoA + FAD(3-) + H+ => (2E,10E)-heptadecadienoyl-CoA + FADH2(2-) in the mitochondrion. long-chain acyl-CoA dehydrogenase (1.3.8.8|1.3.8.7|1.3.8.9)_1_0_0_0_0, encoded by KIL68325.
- FADH2(2-) + ubiquinone-6 <=> FAD(3-) + H+ + ubiquinol-6 in the mitochondrion. Electron-transferring-flavoprotein:ubiquinone oxidoreductase (1.5.5.1), encoded by KIL68429.
- FAD(3-) + myristoyl-CoA(4-) + H+ => FADH2(2-) + (2E)-tetradecenoyl-CoA in the mitochondrion. long-chain acyl-CoA dehydrogenase (1.3.8.8|1.3.8.7), encoded by KIL68325.
- FAD(3-) + stearoyl-CoA(4-) + H+ => FADH2(2-) + (2E)-octadecenoyl-CoA in the mitochondrion. long-chain acyl-CoA dehydrogenase (1.3.8.8|1.3.8.7|1.3.8.9), encoded by KIL68325.
- (8E)-pentadecenoyl-CoA + FAD(3-) => (2E,8E)-pentadecadienoyl-CoA + FADH2(2-) + H+ in the mitochondrion. long-chain acyl-CoA dehydrogenase (1.3.8.8|1.3.8.7|1.3.8.9)_1_0_0_0_0, encoded by KIL68325.
- (6E)-tridecenoyl-CoA + FAD(3-) => (2E,6E)-tridecadienoyl-CoA + FADH2(2-) + H+ in the mitochondrion. long-chain acyl-CoA dehydrogenase (1.3.8.8|1.3.8.7|1.3.8.9)_1_0_0_0_0, encoded by KIL68325.
- (4E)-undecenoyl-CoA + FAD(3-) + H+ => (2E,4E)-undecadienoyl-CoA + FADH2(2-) in the mitochondrion. medium-chain acyl-CoA dehydrogenase (1.3.8.8|1.3.8.7|1.3.8.9)_1_0_0_0_0, encoded by KIL68325.
- episterol ester + H2O => 9xi-episterol + fatty acid in the lipid particle. sterol estarase (3.1.1.13), encoded by KIL62577.
- ergosteryl ester + H2O => ergosterol + fatty acid in the lipid particle. sterol estarase (3.1.1.13), encoded by KIL62577.
- fecosterol ester + H2O => fatty acid + fecosterol in the lipid particle. sterol estarase (3.1.1.13), encoded by KIL62577.
- H2O + lanosteryl ester => fatty acid + lanosterol in the lipid particle. sterol estarase (3.1.1.13), encoded by KIL62577.
- H2O + zymosterol ester => fatty acid + zymosterol in the lipid particle. sterol estarase (3.1.1.13), encoded by KIL62577.
- 2 H2O + 1,2-diacyl-sn-glycero-3-phosphocholine => 2 fatty acid + sn-glycero-3-phosphocholine + H+ in the cytosol. phosphatidylcholine acylhydrolase (3.1.1.4|3.1.1.5) (EC 3.1.1.32), encoded by KIL71587.
- pimeloyl-[acp] + H2O => pimelate(2-) + holo-[acp] + H+ in the cytosol. [acyl-carrier-protein] hydrolase (3.1.2.14|3.1.2.21), no gene assigned.
- H2O + decanoyl-CoA => coenzyme A(4-) + H+ + decanoate in the mitochondrion. acyl-CoA hydrolase (3.1.2.2|3.1.2.20), encoded by KIL71016.
- pentanoyl-CoA(4-) + H2O => pentanoate + coenzyme A(4-) + H+ in the cytosol. acyl-CoA hydrolase (3.1.2.2|3.1.2.20), encoded by KIL71016.
- butyryl-CoA(4-) + H2O => butyrate + coenzyme A(4-) + H+ in the peroxisome. acyl-CoA hydrolase (3.1.2.2|3.1.2.20), encoded by KIL71016.
- ATP(4-) + coenzyme A(4-) + hexanoate => AMP(2-) + hexanoyl-CoA(4-) + diphosphate(3-) in the peroxisome. medium-chain acyl-CoA ligase (6.2.1.1|6.2.1.2), encoded by KIL66560.
- H2O + hexanoyl-CoA(4-) => coenzyme A(4-) + H+ + hexanoate in the peroxisome. acyl-CoA hydrolase (3.1.2.2|3.1.2.20), encoded by KIL71016.
- ATP(4-) + coenzyme A(4-) + (9Z,12Z,15Z)-alpha-linolenate + 2 H+ => AMP(2-) + (9Z,12Z,15Z)-alpha-linolenoyl-CoA + diphosphate(3-) in the peroxisome. long-chain-fatty-acid:CoA ligase (AMP-forming) (6.2.1.3), encoded by KIL58279.